Glyoxylate and dicarboxylate metabolism in Gemella sanguinis ATCC700632
Subsystem of AGORA2 Gemella sanguinis ATCC700632, a genome-scale metabolic model of Gemella sanguinis ATCC700632, version 2.01. It holds 3 reactions and 2 genes.
Reactions are grouped by the subsystem they have in other AGORA2 strains.

1. Glycolaldehyde dehydrogenase (GCALDDr), EC 1.2.1.21
   glycolaldehyde + Water + Nicotinamide adenine dinucleotide <-> glycolate + 2 proton + Nicotinamide adenine dinucleotide - reduced  (cytoplasm)
   Genes: g.241224.CDS.1378

2. tartronate semialdehyde reductase irreversible (TRSAR)
   2-Hydroxy-3-oxopropanoate + proton + Nicotinamide adenine dinucleotide - reduced -> D-glycerate + Nicotinamide adenine dinucleotide  (cytoplasm)
   Genes: g.241224.CDS.305 or g.241224.CDS.305

3. tartronate semialdehyde reductase, NADP (TRSARry), EC 1.1.1.60
   2-Hydroxy-3-oxopropanoate + proton + Nicotinamide adenine dinucleotide phosphate - reduced <-> D-glycerate + Nicotinamide adenine dinucleotide phosphate  (cytoplasm)
   Genes: g.241224.CDS.305 or g.241224.CDS.305

Genes: g.241224.CDS.1378, g.241224.CDS.305